Regulon: BGIOSGA020546 targets
Species: Oryza sativa Indica Group
Database: PlantRegMap
Method: promoter scan with the factor's binding motif, no further support

Genes with the motif in their promoter (1473):
BGIOSGA007468, BGIOSGA005534, BGIOSGA024698, BGIOSGA030457, BGIOSGA031596, BGIOSGA000693, BGIOSGA020042, BGIOSGA001639, BGIOSGA018580, BGIOSGA006752, BGIOSGA034932, BGIOSGA022321, BGIOSGA024646, BGIOSGA038271, BGIOSGA024797, BGIOSGA000460, BGIOSGA037645, BGIOSGA008412, BGIOSGA028098, BGIOSGA012611, BGIOSGA032076, BGIOSGA017092, BGIOSGA030685, BGIOSGA008383, BGIOSGA008133,
BGIOSGA018472, BGIOSGA032199, BGIOSGA038088, BGIOSGA030215, BGIOSGA007058, BGIOSGA038597, BGIOSGA029508, BGIOSGA033232, BGIOSGA017633, BGIOSGA017872, BGIOSGA033412, BGIOSGA028313, BGIOSGA020840, BGIOSGA035180, BGIOSGA017531, BGIOSGA035849, BGIOSGA027382, BGIOSGA015368, BGIOSGA010829, BGIOSGA009656, BGIOSGA002577, BGIOSGA003332, BGIOSGA003761, BGIOSGA037131, BGIOSGA002607,
BGIOSGA010808, BGIOSGA036698, BGIOSGA034487, BGIOSGA009911, BGIOSGA023584, BGIOSGA029193, BGIOSGA029488, BGIOSGA015483, BGIOSGA015858, BGIOSGA011271, BGIOSGA031185, BGIOSGA011077, BGIOSGA029497, BGIOSGA026091, BGIOSGA022874, BGIOSGA028209, BGIOSGA007085, BGIOSGA009913, BGIOSGA004333, BGIOSGA033810, BGIOSGA023310, BGIOSGA002777, BGIOSGA003721, BGIOSGA015446, BGIOSGA011165,
BGIOSGA006262, BGIOSGA014122, BGIOSGA021570, BGIOSGA026238, BGIOSGA024920, BGIOSGA013162, BGIOSGA012905, BGIOSGA027644, BGIOSGA027751, BGIOSGA001397, BGIOSGA014615, BGIOSGA007755, BGIOSGA020077, BGIOSGA006576, BGIOSGA030244, BGIOSGA002438, BGIOSGA015668, BGIOSGA036402, BGIOSGA026288, BGIOSGA037451, BGIOSGA004442, BGIOSGA018260, BGIOSGA021422, BGIOSGA011459, BGIOSGA021391,
BGIOSGA038060, BGIOSGA004785, BGIOSGA011337, BGIOSGA019766, BGIOSGA032100, BGIOSGA025662, BGIOSGA002505, BGIOSGA007466, BGIOSGA024180, BGIOSGA002725, BGIOSGA015369, BGIOSGA014844, BGIOSGA015545, BGIOSGA025290, BGIOSGA024532, BGIOSGA021599, BGIOSGA027705, BGIOSGA004047, BGIOSGA012099, BGIOSGA007300, BGIOSGA036589, BGIOSGA031903, BGIOSGA009770, BGIOSGA010940, BGIOSGA009476,
BGIOSGA003477, BGIOSGA002150, BGIOSGA024065, BGIOSGA000314, BGIOSGA011299, BGIOSGA002497, BGIOSGA033748, BGIOSGA030444, BGIOSGA001873, BGIOSGA021034, BGIOSGA027578, BGIOSGA035788, BGIOSGA017534, BGIOSGA021267, BGIOSGA018116, BGIOSGA016026, BGIOSGA009809, BGIOSGA006846, BGIOSGA012972, BGIOSGA001784, BGIOSGA001173, BGIOSGA025458, BGIOSGA036829, BGIOSGA019018, BGIOSGA012476,
BGIOSGA035599, BGIOSGA025373, BGIOSGA010052, BGIOSGA000298, BGIOSGA007992, BGIOSGA031705, BGIOSGA003855, BGIOSGA009675, BGIOSGA010917, BGIOSGA007335, BGIOSGA015970, BGIOSGA032009, BGIOSGA013798, BGIOSGA003221, BGIOSGA034989, BGIOSGA029324, BGIOSGA014612, BGIOSGA032403, BGIOSGA023772, BGIOSGA020876, BGIOSGA006325, BGIOSGA011134, BGIOSGA031650, BGIOSGA007643, BGIOSGA003566,
BGIOSGA036133, BGIOSGA016483, BGIOSGA039614, BGIOSGA021609, BGIOSGA039463, BGIOSGA013963, BGIOSGA027836, BGIOSGA012237, BGIOSGA017282, BGIOSGA011947, BGIOSGA033417, BGIOSGA002390, BGIOSGA031976, BGIOSGA013923, BGIOSGA027753, BGIOSGA011471, BGIOSGA024621, BGIOSGA027766, BGIOSGA035538, BGIOSGA017623, BGIOSGA034105, BGIOSGA002003, BGIOSGA008100, BGIOSGA007558, BGIOSGA022939,
BGIOSGA006967, BGIOSGA019757, BGIOSGA020261, BGIOSGA012247, BGIOSGA036315, BGIOSGA037099, BGIOSGA025073, BGIOSGA033814, BGIOSGA014810, BGIOSGA033653, BGIOSGA027385, BGIOSGA012455, BGIOSGA002459, BGIOSGA014141, BGIOSGA019920, BGIOSGA019286, BGIOSGA008840, BGIOSGA015180, BGIOSGA024399, BGIOSGA028769, BGIOSGA036539, BGIOSGA021713, BGIOSGA011094, BGIOSGA006216, BGIOSGA009688,
BGIOSGA037437, BGIOSGA007686, BGIOSGA032721, BGIOSGA017712, BGIOSGA016251, BGIOSGA033393, BGIOSGA027450, BGIOSGA033609, BGIOSGA002443, BGIOSGA027798, BGIOSGA010577, BGIOSGA036900, BGIOSGA033369, BGIOSGA005010, BGIOSGA010396, BGIOSGA034675, BGIOSGA019561, BGIOSGA022016, BGIOSGA026558, BGIOSGA035668, BGIOSGA037158, BGIOSGA027312, BGIOSGA003019, BGIOSGA032777, BGIOSGA022346,
BGIOSGA031005, BGIOSGA005555, BGIOSGA033788, BGIOSGA015143, BGIOSGA023413, BGIOSGA037895, BGIOSGA033282, BGIOSGA003811, BGIOSGA036216, BGIOSGA000009, BGIOSGA020729, BGIOSGA018967, BGIOSGA017876, BGIOSGA037207, BGIOSGA030804, BGIOSGA020339, BGIOSGA027745, BGIOSGA015287, BGIOSGA032210, BGIOSGA030133, BGIOSGA004651, BGIOSGA036773, BGIOSGA014775, BGIOSGA035329, BGIOSGA011334,
BGIOSGA019805, BGIOSGA037883, BGIOSGA032374, BGIOSGA003639, BGIOSGA009720, BGIOSGA034791, BGIOSGA022371, BGIOSGA003278, BGIOSGA000521, BGIOSGA000473, BGIOSGA025149, BGIOSGA013956, BGIOSGA017118, BGIOSGA002107, BGIOSGA033660, BGIOSGA024904, BGIOSGA008990, BGIOSGA000128, BGIOSGA022936, BGIOSGA010749, BGIOSGA015811, BGIOSGA010095, BGIOSGA025282, BGIOSGA021262, BGIOSGA005079,
BGIOSGA036964, BGIOSGA014843, BGIOSGA032474, BGIOSGA032558, BGIOSGA001355, BGIOSGA010705, BGIOSGA034286, BGIOSGA014692, BGIOSGA007449, BGIOSGA024212, BGIOSGA010681, BGIOSGA009592, BGIOSGA034569, BGIOSGA006059, BGIOSGA009086, BGIOSGA001704, BGIOSGA019348, BGIOSGA028399, BGIOSGA027014, BGIOSGA003145, BGIOSGA009322, BGIOSGA003360, BGIOSGA017990, BGIOSGA015220, BGIOSGA004913,
BGIOSGA032632, BGIOSGA023912, BGIOSGA019387, BGIOSGA038603, BGIOSGA026355, BGIOSGA027297, BGIOSGA022242, BGIOSGA036304, BGIOSGA017809, BGIOSGA025559, BGIOSGA039498, BGIOSGA021124, BGIOSGA031774, BGIOSGA025701, BGIOSGA036321, BGIOSGA018184, BGIOSGA012887, BGIOSGA001734, BGIOSGA002529, BGIOSGA029834, BGIOSGA005685, BGIOSGA009531, BGIOSGA037541, BGIOSGA019356, BGIOSGA001045,
BGIOSGA014461, BGIOSGA018324, BGIOSGA013161, BGIOSGA040496, BGIOSGA036595, BGIOSGA009685, BGIOSGA030311, BGIOSGA011378, BGIOSGA004759, BGIOSGA001887, BGIOSGA019653, BGIOSGA000213, BGIOSGA007187, BGIOSGA026756, BGIOSGA034081, BGIOSGA032231, BGIOSGA010787, BGIOSGA002807, BGIOSGA016666, BGIOSGA011481, BGIOSGA028064, BGIOSGA009396, BGIOSGA038109, BGIOSGA035960, BGIOSGA016270,
BGIOSGA010622, BGIOSGA017225, BGIOSGA024864, BGIOSGA005811, BGIOSGA029066, BGIOSGA014480, BGIOSGA002706, BGIOSGA018786, BGIOSGA016413, BGIOSGA015727, BGIOSGA000382, BGIOSGA016701, BGIOSGA018725, BGIOSGA014275, BGIOSGA018175, BGIOSGA017155, BGIOSGA021392, BGIOSGA007245, BGIOSGA036298, BGIOSGA019845, BGIOSGA020283, BGIOSGA037656, BGIOSGA007283, BGIOSGA005269, BGIOSGA012977,
BGIOSGA005461, BGIOSGA025448, BGIOSGA007663, BGIOSGA031011, BGIOSGA040096, BGIOSGA036844, BGIOSGA006964, BGIOSGA008182, BGIOSGA005451, BGIOSGA005576, BGIOSGA037297, BGIOSGA022751, BGIOSGA012971, BGIOSGA030455, BGIOSGA026487, BGIOSGA025411, BGIOSGA013387, BGIOSGA031889, BGIOSGA030932, BGIOSGA006019, BGIOSGA035410, BGIOSGA031107, BGIOSGA015391, BGIOSGA012551, BGIOSGA024884,
BGIOSGA018834, BGIOSGA031988, BGIOSGA009048, BGIOSGA002491, BGIOSGA031477, BGIOSGA022954, BGIOSGA009162, BGIOSGA010490, BGIOSGA026790, BGIOSGA006613, BGIOSGA003220, BGIOSGA021155, BGIOSGA012652, BGIOSGA026690, BGIOSGA008677, BGIOSGA014781, BGIOSGA017374, BGIOSGA013640, BGIOSGA013050, BGIOSGA024745, BGIOSGA008344, BGIOSGA023460, BGIOSGA014314, BGIOSGA010663, BGIOSGA018171,
BGIOSGA006778, BGIOSGA037126, BGIOSGA015422, BGIOSGA029948, BGIOSGA022037, BGIOSGA013261, BGIOSGA002844, BGIOSGA001193, BGIOSGA009493, BGIOSGA031204, BGIOSGA000263, BGIOSGA013962, BGIOSGA011813, BGIOSGA015284, BGIOSGA006784, BGIOSGA027091, BGIOSGA040677, BGIOSGA011766, BGIOSGA024438, BGIOSGA031119, BGIOSGA003402, BGIOSGA011098, BGIOSGA007333, BGIOSGA007818, BGIOSGA003518,
BGIOSGA008921, BGIOSGA003779, BGIOSGA019529, BGIOSGA032748, BGIOSGA019227, BGIOSGA008291, BGIOSGA039959, BGIOSGA034283, BGIOSGA028175, BGIOSGA005579, BGIOSGA029676, BGIOSGA012859, BGIOSGA015405, BGIOSGA005375, BGIOSGA012483, BGIOSGA034506, BGIOSGA012109, BGIOSGA028268, BGIOSGA026731, BGIOSGA020375, BGIOSGA026778, BGIOSGA016629, BGIOSGA026078, BGIOSGA015064, BGIOSGA009489,
BGIOSGA018783, BGIOSGA036770, BGIOSGA023388, BGIOSGA024434, BGIOSGA025690, BGIOSGA011972, BGIOSGA031418, BGIOSGA035336, BGIOSGA006998, BGIOSGA023649, BGIOSGA000126, BGIOSGA005235, BGIOSGA003214, BGIOSGA004048, BGIOSGA021164, BGIOSGA002432, BGIOSGA022093, BGIOSGA036253, BGIOSGA035522, BGIOSGA018888, BGIOSGA012845, BGIOSGA028719, BGIOSGA027547, BGIOSGA001792, BGIOSGA034631,
BGIOSGA017190, BGIOSGA031760, BGIOSGA002312, BGIOSGA002947, BGIOSGA015897, BGIOSGA024214, BGIOSGA034865, BGIOSGA009677, BGIOSGA008586, BGIOSGA003850, BGIOSGA039898, BGIOSGA036296, BGIOSGA026216, BGIOSGA019061, BGIOSGA006462, BGIOSGA000749, BGIOSGA003191, BGIOSGA022465, BGIOSGA039050, BGIOSGA022667, BGIOSGA021130, BGIOSGA035174, BGIOSGA005133, BGIOSGA013136, BGIOSGA007684,
BGIOSGA024519, BGIOSGA027135, BGIOSGA014801, BGIOSGA006802, BGIOSGA015564, BGIOSGA012763, BGIOSGA012337, BGIOSGA033579, BGIOSGA001729, BGIOSGA034195, BGIOSGA032687, BGIOSGA040258, BGIOSGA001539, BGIOSGA036691, BGIOSGA028383, BGIOSGA002115, BGIOSGA007336, BGIOSGA022786, BGIOSGA026108, BGIOSGA034355, BGIOSGA024011, BGIOSGA000336, BGIOSGA027941, BGIOSGA001038, BGIOSGA029043,
BGIOSGA018525, BGIOSGA036976, BGIOSGA030606, BGIOSGA019258, BGIOSGA027299, BGIOSGA003338, BGIOSGA027286, BGIOSGA018761, BGIOSGA031509, BGIOSGA007977, BGIOSGA001896, BGIOSGA034728, BGIOSGA021026, BGIOSGA010782, BGIOSGA024316, BGIOSGA036421, BGIOSGA006213, BGIOSGA023266, BGIOSGA033019, BGIOSGA037758, BGIOSGA013762, BGIOSGA032237, BGIOSGA024469, BGIOSGA017565, BGIOSGA035027,
BGIOSGA019716, BGIOSGA024296, BGIOSGA003571, BGIOSGA022116, BGIOSGA037652, BGIOSGA001906, BGIOSGA003887, BGIOSGA037070, BGIOSGA030962, BGIOSGA015477, BGIOSGA028566, BGIOSGA035423, BGIOSGA015215, BGIOSGA013646, BGIOSGA020632, BGIOSGA026151, BGIOSGA037808, BGIOSGA031635, BGIOSGA031706, BGIOSGA013451, BGIOSGA025829, BGIOSGA029553, BGIOSGA025809, BGIOSGA037277, BGIOSGA031296,
BGIOSGA005505, BGIOSGA023462, BGIOSGA038467, BGIOSGA007983, BGIOSGA006129, BGIOSGA033474, BGIOSGA008152, BGIOSGA022539, BGIOSGA033649, BGIOSGA005078, BGIOSGA032081, BGIOSGA031759, BGIOSGA036941, BGIOSGA025019, BGIOSGA007554, BGIOSGA021292, BGIOSGA007230, BGIOSGA029973, BGIOSGA001883, BGIOSGA035231, BGIOSGA022992, BGIOSGA014889, BGIOSGA034042, BGIOSGA021749, BGIOSGA029698,
BGIOSGA004134, BGIOSGA016220, BGIOSGA036086, BGIOSGA002563, BGIOSGA038136, BGIOSGA014999, BGIOSGA026954, BGIOSGA000568, BGIOSGA013908, BGIOSGA017308, BGIOSGA037051, BGIOSGA017827, BGIOSGA021383, BGIOSGA021604, BGIOSGA027913, BGIOSGA037888, BGIOSGA030936, BGIOSGA035457, BGIOSGA009670, BGIOSGA008043, BGIOSGA030206, BGIOSGA028008, BGIOSGA022479, BGIOSGA017028, BGIOSGA008242,
BGIOSGA038904, BGIOSGA031997, BGIOSGA029270, BGIOSGA014814, BGIOSGA001033, BGIOSGA006580, BGIOSGA006185, BGIOSGA027499, BGIOSGA027190, BGIOSGA035513, BGIOSGA003471, BGIOSGA010850, BGIOSGA005286, BGIOSGA026639, BGIOSGA027474, BGIOSGA004995, BGIOSGA006521, BGIOSGA021311, BGIOSGA033027, BGIOSGA021943, BGIOSGA011308, BGIOSGA030237, BGIOSGA020320, BGIOSGA009693, BGIOSGA028262,
BGIOSGA023769, BGIOSGA008568, BGIOSGA000504, BGIOSGA035147, BGIOSGA026317, BGIOSGA005219, BGIOSGA033200, BGIOSGA031159, BGIOSGA002995, BGIOSGA011790, BGIOSGA002318, BGIOSGA009017, BGIOSGA028590, BGIOSGA031208, BGIOSGA028530, BGIOSGA001357, BGIOSGA021420, BGIOSGA022052, BGIOSGA007347, BGIOSGA031033, BGIOSGA032209, BGIOSGA002238, BGIOSGA039202, BGIOSGA028306, BGIOSGA026099,
BGIOSGA036934, BGIOSGA002372, BGIOSGA021735, BGIOSGA015912, BGIOSGA021273, BGIOSGA011773, BGIOSGA035270, BGIOSGA009431, BGIOSGA024398, BGIOSGA002936, BGIOSGA021177, BGIOSGA012721, BGIOSGA020108, BGIOSGA029265, BGIOSGA027758, BGIOSGA036557, BGIOSGA029190, BGIOSGA003060, BGIOSGA011767, BGIOSGA008016, BGIOSGA031544, BGIOSGA031141, BGIOSGA027704, BGIOSGA005684, BGIOSGA006053,
BGIOSGA011445, BGIOSGA003339, BGIOSGA029242, BGIOSGA013006, BGIOSGA013808, BGIOSGA011794, BGIOSGA033862, BGIOSGA024086, BGIOSGA024844, BGIOSGA004284, BGIOSGA016756, BGIOSGA028715, BGIOSGA037975, BGIOSGA037071, BGIOSGA021959, BGIOSGA019340, BGIOSGA013900, BGIOSGA028551, BGIOSGA026735, BGIOSGA036407, BGIOSGA015372, BGIOSGA016757, BGIOSGA035365, BGIOSGA005028, BGIOSGA004727,
BGIOSGA004180, BGIOSGA012077, BGIOSGA029482, BGIOSGA033858, BGIOSGA003368, BGIOSGA016604, BGIOSGA027625, BGIOSGA030078, BGIOSGA032877, BGIOSGA004898, BGIOSGA007671, BGIOSGA002059, BGIOSGA021212, BGIOSGA035049, BGIOSGA023226, BGIOSGA040116, BGIOSGA014475, BGIOSGA018272, BGIOSGA037699, BGIOSGA021629, BGIOSGA018247, BGIOSGA036233, BGIOSGA033502, BGIOSGA005886, BGIOSGA005027,
BGIOSGA013597, BGIOSGA005024, BGIOSGA027606, BGIOSGA011532, BGIOSGA001365, BGIOSGA036641, BGIOSGA025361, BGIOSGA003487, BGIOSGA007414, BGIOSGA015750, BGIOSGA009314, BGIOSGA011520, BGIOSGA035148, BGIOSGA022563, BGIOSGA015214, BGIOSGA034736, BGIOSGA017911, BGIOSGA017543, BGIOSGA032842, BGIOSGA037908, BGIOSGA031480, BGIOSGA014100, BGIOSGA008949, BGIOSGA014003, BGIOSGA029809,
BGIOSGA024088, BGIOSGA012144, BGIOSGA032109, BGIOSGA002169, BGIOSGA001416, BGIOSGA030587, BGIOSGA003840, BGIOSGA007278, BGIOSGA035797, BGIOSGA015071, BGIOSGA034001, BGIOSGA018349, BGIOSGA029472, BGIOSGA015013, BGIOSGA003953, BGIOSGA006965, BGIOSGA030922, BGIOSGA035334, BGIOSGA003955, BGIOSGA025620, BGIOSGA004504, BGIOSGA036280, BGIOSGA010783, BGIOSGA004406, BGIOSGA011152,
BGIOSGA034889, BGIOSGA029992, BGIOSGA019768, BGIOSGA033998, BGIOSGA002154, BGIOSGA020630, BGIOSGA027149, BGIOSGA015593, BGIOSGA019113, BGIOSGA005909, BGIOSGA003679, BGIOSGA023278, BGIOSGA032503, BGIOSGA037861, BGIOSGA031285, BGIOSGA025515, BGIOSGA026451, BGIOSGA015893, BGIOSGA026551, BGIOSGA013760, BGIOSGA013316, BGIOSGA034953, BGIOSGA013317, BGIOSGA023760, BGIOSGA009922,
BGIOSGA022007, BGIOSGA040606, BGIOSGA006701, BGIOSGA034409, BGIOSGA005199, BGIOSGA033482, BGIOSGA013285, BGIOSGA003705, BGIOSGA037703, BGIOSGA015426, BGIOSGA017021, BGIOSGA030440, BGIOSGA006315, BGIOSGA031099, BGIOSGA030558, BGIOSGA029831, BGIOSGA012943, BGIOSGA006354, BGIOSGA021048, BGIOSGA010302, BGIOSGA012580, BGIOSGA031306, BGIOSGA017461, BGIOSGA009942, BGIOSGA027094,
BGIOSGA001012, BGIOSGA032399, BGIOSGA015310, BGIOSGA021898, BGIOSGA028304, BGIOSGA009312, BGIOSGA006394, BGIOSGA021010, BGIOSGA015922, BGIOSGA011990, BGIOSGA011498, BGIOSGA022315, BGIOSGA032406, BGIOSGA018160, BGIOSGA027427, BGIOSGA019857, BGIOSGA004183, BGIOSGA028310, BGIOSGA012916, BGIOSGA025185, BGIOSGA018604, BGIOSGA020534, BGIOSGA004143, BGIOSGA020397, BGIOSGA000820,
BGIOSGA010781, BGIOSGA028265, BGIOSGA004567, BGIOSGA040283, BGIOSGA022813, BGIOSGA017487, BGIOSGA004111, BGIOSGA002128, BGIOSGA029624, BGIOSGA036252, BGIOSGA022859, BGIOSGA022827, BGIOSGA026894, BGIOSGA006820, BGIOSGA037747, BGIOSGA008317, BGIOSGA026491, BGIOSGA019879, BGIOSGA036256, BGIOSGA014630, BGIOSGA019304, BGIOSGA024615, BGIOSGA026588, BGIOSGA030362, BGIOSGA015309,
BGIOSGA008505, BGIOSGA033092, BGIOSGA018145, BGIOSGA008340, BGIOSGA012113, BGIOSGA033534, BGIOSGA001048, BGIOSGA016638, BGIOSGA010541, BGIOSGA017818, BGIOSGA030906, BGIOSGA016339, BGIOSGA023405, BGIOSGA024790, BGIOSGA002989, BGIOSGA037705, BGIOSGA017200, BGIOSGA028053, BGIOSGA032988, BGIOSGA006069, BGIOSGA009027, BGIOSGA020359, BGIOSGA021384, BGIOSGA014155, BGIOSGA035823,
BGIOSGA014070, BGIOSGA035887, BGIOSGA015392, BGIOSGA018540, BGIOSGA010558, BGIOSGA036715, BGIOSGA015158, BGIOSGA011771, BGIOSGA019446, BGIOSGA035843, BGIOSGA017745, BGIOSGA008585, BGIOSGA000630, BGIOSGA008027, BGIOSGA024246, BGIOSGA034503, BGIOSGA008876, BGIOSGA003280, BGIOSGA022408, BGIOSGA036196, BGIOSGA012659, BGIOSGA005469, BGIOSGA028963, BGIOSGA037951, BGIOSGA003106,
BGIOSGA013479, BGIOSGA014322, BGIOSGA018034, BGIOSGA024038, BGIOSGA036322, BGIOSGA031453, BGIOSGA031874, BGIOSGA015239, BGIOSGA026584, BGIOSGA016325, BGIOSGA035934, BGIOSGA009988, BGIOSGA033398, BGIOSGA003956, BGIOSGA027319, BGIOSGA036181, BGIOSGA028527, BGIOSGA009849, BGIOSGA024836, BGIOSGA039556, BGIOSGA040645, BGIOSGA037338, BGIOSGA030154, BGIOSGA021504, BGIOSGA030250,
BGIOSGA006977, BGIOSGA002235, BGIOSGA007342, BGIOSGA029712, BGIOSGA026320, BGIOSGA040180, BGIOSGA010017, BGIOSGA037910, BGIOSGA033836, BGIOSGA022172, BGIOSGA030786, BGIOSGA034795, BGIOSGA011187, BGIOSGA006720, BGIOSGA031582, BGIOSGA004304, BGIOSGA032601, BGIOSGA037909, BGIOSGA024133, BGIOSGA029519, BGIOSGA010162, BGIOSGA020063, BGIOSGA021818, BGIOSGA032075, BGIOSGA010725,
BGIOSGA035299, BGIOSGA030445, BGIOSGA022001, BGIOSGA020721, BGIOSGA028002, BGIOSGA013384, BGIOSGA035346, BGIOSGA029332, BGIOSGA006308, BGIOSGA019164, BGIOSGA021402, BGIOSGA032599, BGIOSGA037106, BGIOSGA002496, BGIOSGA020633, BGIOSGA029316, BGIOSGA005293, BGIOSGA038776, BGIOSGA040678, BGIOSGA009125, BGIOSGA001224, BGIOSGA008074, BGIOSGA031754, BGIOSGA017713, BGIOSGA000486,
BGIOSGA030733, BGIOSGA039906, BGIOSGA020291, BGIOSGA021589, BGIOSGA016835, BGIOSGA014516, BGIOSGA003182, BGIOSGA002791, BGIOSGA017849, BGIOSGA040252, BGIOSGA031188, BGIOSGA028337, BGIOSGA006327, BGIOSGA037440, BGIOSGA030340, BGIOSGA031261, BGIOSGA026857, BGIOSGA003255, BGIOSGA034413, BGIOSGA001827, BGIOSGA011141, BGIOSGA036894, BGIOSGA023845, BGIOSGA010132, BGIOSGA018107,
BGIOSGA017221, BGIOSGA027443, BGIOSGA020011, BGIOSGA021644, BGIOSGA036051, BGIOSGA029067, BGIOSGA015697, BGIOSGA002096, BGIOSGA003396, BGIOSGA036813, BGIOSGA017424, BGIOSGA027315, BGIOSGA031239, BGIOSGA039485, BGIOSGA025426, BGIOSGA006342, BGIOSGA035199, BGIOSGA015707, BGIOSGA031757, BGIOSGA002974, BGIOSGA016780, BGIOSGA014853, BGIOSGA034333, BGIOSGA017466, BGIOSGA011269,
BGIOSGA029475, BGIOSGA025039, BGIOSGA013898, BGIOSGA021804, BGIOSGA005080, BGIOSGA037617, BGIOSGA032123, BGIOSGA031522, BGIOSGA030678, BGIOSGA030336, BGIOSGA036481, BGIOSGA029108, BGIOSGA027826, BGIOSGA015202, BGIOSGA000068, BGIOSGA023001, BGIOSGA025815, BGIOSGA005329, BGIOSGA038539, BGIOSGA011030, BGIOSGA026697, BGIOSGA025708, BGIOSGA004188, BGIOSGA004204, BGIOSGA019794,
BGIOSGA023483, BGIOSGA007856, BGIOSGA014094, BGIOSGA033517, BGIOSGA019573, BGIOSGA006358, BGIOSGA034118, BGIOSGA025795, BGIOSGA017325, BGIOSGA019627, BGIOSGA030048, BGIOSGA013926, BGIOSGA030527, BGIOSGA013767, BGIOSGA026468, BGIOSGA004369, BGIOSGA000339, BGIOSGA028456, BGIOSGA003833, BGIOSGA032438, BGIOSGA005798, BGIOSGA029511, BGIOSGA033913, BGIOSGA006970, BGIOSGA020237,
BGIOSGA029433, BGIOSGA011552, BGIOSGA019232, BGIOSGA023715, BGIOSGA016023, BGIOSGA035913, BGIOSGA036564, BGIOSGA003642, BGIOSGA024613, BGIOSGA014348, BGIOSGA017223, BGIOSGA032047, BGIOSGA025638, BGIOSGA029258, BGIOSGA019047, BGIOSGA003295, BGIOSGA029547, BGIOSGA013475, BGIOSGA014805, BGIOSGA007745, BGIOSGA034210, BGIOSGA007579, BGIOSGA027556, BGIOSGA017113, BGIOSGA006145,
BGIOSGA033475, BGIOSGA020031, BGIOSGA007538, BGIOSGA026225, BGIOSGA013340, BGIOSGA021135, BGIOSGA035129, BGIOSGA024341, BGIOSGA015924, BGIOSGA003212, BGIOSGA000808, BGIOSGA033962, BGIOSGA033227, BGIOSGA033825, BGIOSGA000992, BGIOSGA015171, BGIOSGA029271, BGIOSGA023545, BGIOSGA023670, BGIOSGA031210, BGIOSGA004832, BGIOSGA002842, BGIOSGA006389, BGIOSGA031494, BGIOSGA023277,
BGIOSGA020188, BGIOSGA029883, BGIOSGA030260, BGIOSGA009898, BGIOSGA013323, BGIOSGA036828, BGIOSGA000024, BGIOSGA008227, BGIOSGA028798, BGIOSGA028498, BGIOSGA007688, BGIOSGA014139, BGIOSGA002868, BGIOSGA025630, BGIOSGA020203, BGIOSGA020255, BGIOSGA015766, BGIOSGA012172, BGIOSGA009371, BGIOSGA034701, BGIOSGA009347, BGIOSGA032836, BGIOSGA011160, BGIOSGA001583, BGIOSGA017979,
BGIOSGA011885, BGIOSGA017696, BGIOSGA023965, BGIOSGA021008, BGIOSGA003309, BGIOSGA034453, BGIOSGA009526, BGIOSGA032358, BGIOSGA024137, BGIOSGA012680, BGIOSGA024093, BGIOSGA000003, BGIOSGA027579, BGIOSGA031499, BGIOSGA036556, BGIOSGA024082, BGIOSGA002203, BGIOSGA013686, BGIOSGA003957, BGIOSGA023056, BGIOSGA012079, BGIOSGA039606, BGIOSGA036585, BGIOSGA010236, BGIOSGA019598,
BGIOSGA031484, BGIOSGA016157, BGIOSGA007311, BGIOSGA009239, BGIOSGA025387, BGIOSGA024929, BGIOSGA031989, BGIOSGA003895, BGIOSGA016059, BGIOSGA015431, BGIOSGA024962, BGIOSGA002468, BGIOSGA011276, BGIOSGA036456, BGIOSGA021962, BGIOSGA030009, BGIOSGA025190, BGIOSGA033885, BGIOSGA038086, BGIOSGA008788, BGIOSGA034623, BGIOSGA038135, BGIOSGA033957, BGIOSGA036129, BGIOSGA036923,
BGIOSGA006032, BGIOSGA036018, BGIOSGA007889, BGIOSGA031414, BGIOSGA021243, BGIOSGA029161, BGIOSGA037638, BGIOSGA009083, BGIOSGA012843, BGIOSGA002200, BGIOSGA025528, BGIOSGA032511, BGIOSGA005032, BGIOSGA031113, BGIOSGA008703, BGIOSGA032980, BGIOSGA034102, BGIOSGA031160, BGIOSGA029566, BGIOSGA002592, BGIOSGA036444, BGIOSGA000440, BGIOSGA022653, BGIOSGA021647, BGIOSGA027769,
BGIOSGA015231, BGIOSGA030037, BGIOSGA037724, BGIOSGA037779, BGIOSGA030112, BGIOSGA028734, BGIOSGA026526, BGIOSGA038672, BGIOSGA029016, BGIOSGA002295, BGIOSGA015903, BGIOSGA012705, BGIOSGA014297, BGIOSGA010089, BGIOSGA022338, BGIOSGA008682, BGIOSGA013679, BGIOSGA027737, BGIOSGA011108, BGIOSGA035754, BGIOSGA035807, BGIOSGA037869, BGIOSGA036120, BGIOSGA007946, BGIOSGA015322,
BGIOSGA000563, BGIOSGA006077, BGIOSGA017880, BGIOSGA025898, BGIOSGA017914, BGIOSGA003959, BGIOSGA031849, BGIOSGA035746, BGIOSGA025605, BGIOSGA015274, BGIOSGA014376, BGIOSGA011204, BGIOSGA035331, BGIOSGA006861, BGIOSGA040651, BGIOSGA031958, BGIOSGA027478, BGIOSGA006675, BGIOSGA035022, BGIOSGA013410, BGIOSGA034704, BGIOSGA012152, BGIOSGA012105, BGIOSGA000233, BGIOSGA013014,
BGIOSGA022437, BGIOSGA036255, BGIOSGA009354, BGIOSGA037739, BGIOSGA024895, BGIOSGA026608, BGIOSGA023562, BGIOSGA012331, BGIOSGA040027, BGIOSGA029577, BGIOSGA021385, BGIOSGA011149, BGIOSGA021042, BGIOSGA021618, BGIOSGA010399, BGIOSGA020120, BGIOSGA018436, BGIOSGA018945, BGIOSGA024278, BGIOSGA040198, BGIOSGA033358, BGIOSGA018284, BGIOSGA025100, BGIOSGA008936, BGIOSGA009001,
BGIOSGA019786, BGIOSGA020875, BGIOSGA017783, BGIOSGA038326, BGIOSGA014892, BGIOSGA011503, BGIOSGA000648, BGIOSGA035796, BGIOSGA014874, BGIOSGA007247, BGIOSGA034912, BGIOSGA015328, BGIOSGA028457, BGIOSGA001423, BGIOSGA015822, BGIOSGA010265, BGIOSGA021826, BGIOSGA013218, BGIOSGA022320, BGIOSGA027448, BGIOSGA030492, BGIOSGA039888, BGIOSGA002782, BGIOSGA035031, BGIOSGA031213,
BGIOSGA012780, BGIOSGA039126, BGIOSGA017624, BGIOSGA004367, BGIOSGA018484, BGIOSGA020361, BGIOSGA018600, BGIOSGA016297, BGIOSGA034462, BGIOSGA020543, BGIOSGA022599, BGIOSGA001187, BGIOSGA007689, BGIOSGA040707, BGIOSGA034394, BGIOSGA031268, BGIOSGA017910, BGIOSGA007356, BGIOSGA015316, BGIOSGA034576, BGIOSGA006963, BGIOSGA033485, BGIOSGA007931, BGIOSGA000437, BGIOSGA019389,
BGIOSGA030768, BGIOSGA030713, BGIOSGA022569, BGIOSGA023031, BGIOSGA020392, BGIOSGA004596, BGIOSGA013123, BGIOSGA017471, BGIOSGA009437, BGIOSGA018307, BGIOSGA034718, BGIOSGA034507, BGIOSGA008151, BGIOSGA025734, BGIOSGA022846, BGIOSGA036116, BGIOSGA023425, BGIOSGA014546, BGIOSGA033809, BGIOSGA011103, BGIOSGA037654, BGIOSGA001325, BGIOSGA036764
